One subsystem of Lelliottia_amnigena_S20_bc20_testmultiplegenomes (TheMEMOLab/SalmonMicrobialGenomeAtlas_SMGA), a genome-scale metabolic model of Lelliottia amnigena: 22 reactions and 20 genes.

reaction | equation | compartment | EC | gene rule | PMID
Carbamoyl-Phosphate Synthase (Glutamine-Hydrolysing) | 2 ATP + L-glutamine + Water + Bicarbonate -> 2 ADP + Carbamoyl phosphate + L-glutamate + 2 proton + hydrogenphosphate | cytosol | 6.3.5.5 | (Lelliottia_amnigena_S20_bc20__testmultiplegenomes.RAST.CDS.5282 or Lelliottia_amnigena_S20_bc20__testmultiplegenomes.RAST.CDS.5283) and (Lelliottia_amnigena_S20_bc20__testmultiplegenomes.RAST.CDS.5281 or Lelliottia_amnigena_S20_bc20__testmultiplegenomes.RAST.CDS.5279 or Lelliottia_amnigena_S20_bc20__testmultiplegenomes.RAST.CDS.5278 or Lelliottia_amnigena_S20_bc20__testmultiplegenomes.RAST.CDS.5280) | -
aspartate carbamoyltransferase | L-aspartate + Carbamoyl phosphate -> N-Carbamoyl-L-aspartate + proton + hydrogenphosphate | cytosol | 2.1.3.2 | (Lelliottia_amnigena_S20_bc20__testmultiplegenomes.RAST.CDS.5554 or Lelliottia_amnigena_S20_bc20__testmultiplegenomes.RAST.CDS.5555 or Lelliottia_amnigena_S20_bc20__testmultiplegenomes.RAST.CDS.5553) or Lelliottia_amnigena_S20_bc20__testmultiplegenomes.RAST.CDS.5556 | -
Dihydroorotase | (S)-dihydroorotate + Water <-> N-Carbamoyl-L-aspartate + proton | cytosol | 3.5.2.3 | Lelliottia_amnigena_S20_bc20__testmultiplegenomes.RAST.CDS.7334 or Lelliottia_amnigena_S20_bc20__testmultiplegenomes.RAST.CDS.7336 | -
CTP Synthase (Glutamine) | ATP + L-glutamine + Water + UTP -> ADP + CTP + L-glutamate + 2 proton + hydrogenphosphate | cytosol | 6.3.4.2 | Lelliottia_amnigena_S20_bc20__testmultiplegenomes.RAST.CDS.2663 | -
dihydoorotic acid dehydrogenase (quinone8) | (S)-dihydroorotate + Ubiquinone-8 -> Orotate + Ubiquinol-8 | cytosol | - | Lelliottia_amnigena_S20_bc20__testmultiplegenomes.RAST.CDS.7559 or Lelliottia_amnigena_S20_bc20__testmultiplegenomes.RAST.CDS.7558 | -
Orotidine-5-phosphate pyrophosphate phosphoribosyltransferase | Orotate + 5-Phospho-alpha-D-ribose 1-diphosphate -> Orotidine 5-phosphate + Diphosphate | cytosol | - | Lelliottia_amnigena_S20_bc20__testmultiplegenomes.RAST.CDS.4470 or Lelliottia_amnigena_S20_bc20__testmultiplegenomes.RAST.CDS.4469 | -
Orotidine-5-Phosphate Decarboxylase | proton + Orotidine 5-phosphate -> Carbon dioxide + UMP | cytosol | 4.1.1.23 | Lelliottia_amnigena_S20_bc20__testmultiplegenomes.RAST.CDS.693 | -
dihydroorotic acid (menaquinone-8) | (S)-dihydroorotate + Menaquinone 8 -> Menaquinol 8 + Orotate | cytosol | - | Lelliottia_amnigena_S20_bc20__testmultiplegenomes.RAST.CDS.7558 or Lelliottia_amnigena_S20_bc20__testmultiplegenomes.RAST.CDS.7559 | -
Uridine Kinase (ATP:Uridine) | ATP + Uridine -> ADP + proton + UMP | cytosol | 2.7.1.213, 2.7.1.48 | Lelliottia_amnigena_S20_bc20__testmultiplegenomes.RAST.CDS.1483 or Lelliottia_amnigena_S20_bc20__testmultiplegenomes.RAST.CDS.1482 | -
cytidine kinase (dCTP:Cytidine) | Cytidine + dCTP -> CMP + dCDP + proton | cytosol | - | Lelliottia_amnigena_S20_bc20__testmultiplegenomes.RAST.CDS.1482 or Lelliottia_amnigena_S20_bc20__testmultiplegenomes.RAST.CDS.1483 | -
cytidine kinase (dUTP:Cytidine) | Cytidine + dUTP -> CMP + dUDP + proton | cytosol | - | Lelliottia_amnigena_S20_bc20__testmultiplegenomes.RAST.CDS.1482 or Lelliottia_amnigena_S20_bc20__testmultiplegenomes.RAST.CDS.1483 | -
cytidine kinase (dATP:Cytidine) | Cytidine + dATP -> CMP + dADP + proton | cytosol | - | Lelliottia_amnigena_S20_bc20__testmultiplegenomes.RAST.CDS.1483 or Lelliottia_amnigena_S20_bc20__testmultiplegenomes.RAST.CDS.1482 | -
cytidine kinase (dGTP:Cytidine) | Cytidine + dGTP -> CMP + dGDP + proton | cytosol | - | Lelliottia_amnigena_S20_bc20__testmultiplegenomes.RAST.CDS.1483 or Lelliottia_amnigena_S20_bc20__testmultiplegenomes.RAST.CDS.1482 | -
cytidine kinase (dTTP:Cytidine) | Cytidine + dTTP -> CMP + dTDP + proton | cytosol | - | Lelliottia_amnigena_S20_bc20__testmultiplegenomes.RAST.CDS.1483 or Lelliottia_amnigena_S20_bc20__testmultiplegenomes.RAST.CDS.1482 | -
uridine kinase (GTP:Uridine) | GTP + Uridine -> GDP + proton + UMP | cytosol | 2.7.1.48 | Lelliottia_amnigena_S20_bc20__testmultiplegenomes.RAST.CDS.1483 or Lelliottia_amnigena_S20_bc20__testmultiplegenomes.RAST.CDS.1482 | -
uridine kinase (ITP:Uridine) | ITP(3-) + Uridine -> proton + IDP(3-) + UMP | cytosol | 2.7.1.48 | Lelliottia_amnigena_S20_bc20__testmultiplegenomes.RAST.CDS.1482 or Lelliottia_amnigena_S20_bc20__testmultiplegenomes.RAST.CDS.1483 | -
uridine kinase (UTP:Uridine) | Uridine + UTP -> proton + UDP + UMP | cytosol | - | Lelliottia_amnigena_S20_bc20__testmultiplegenomes.RAST.CDS.1483 or Lelliottia_amnigena_S20_bc20__testmultiplegenomes.RAST.CDS.1482 | -
uridine kinase (dCTP:Uridine) | dCTP + Uridine -> dCDP + proton + UMP | cytosol | - | Lelliottia_amnigena_S20_bc20__testmultiplegenomes.RAST.CDS.1483 or Lelliottia_amnigena_S20_bc20__testmultiplegenomes.RAST.CDS.1482 | -
uridine kinase (dUTP:Uridine) | dUTP + Uridine -> dUDP + proton + UMP | cytosol | - | Lelliottia_amnigena_S20_bc20__testmultiplegenomes.RAST.CDS.1483 or Lelliottia_amnigena_S20_bc20__testmultiplegenomes.RAST.CDS.1482 | -
uridine kinase (dATP:Uridine) | dATP + Uridine -> dADP + proton + UMP | cytosol | - | Lelliottia_amnigena_S20_bc20__testmultiplegenomes.RAST.CDS.1483 or Lelliottia_amnigena_S20_bc20__testmultiplegenomes.RAST.CDS.1482 | -
uridine kinase (dGTP:Uridine) | dGTP + Uridine -> dGDP + proton + UMP | cytosol | - | Lelliottia_amnigena_S20_bc20__testmultiplegenomes.RAST.CDS.1483 or Lelliottia_amnigena_S20_bc20__testmultiplegenomes.RAST.CDS.1482 | -
uridine kinase (dTTP:Uridine) | dTTP + Uridine -> dTDP + proton + UMP | cytosol | - | Lelliottia_amnigena_S20_bc20__testmultiplegenomes.RAST.CDS.1483 or Lelliottia_amnigena_S20_bc20__testmultiplegenomes.RAST.CDS.1482 | -

Genes: Lelliottia_amnigena_S20_bc20__testmultiplegenomes.RAST.CDS.5554, Lelliottia_amnigena_S20_bc20__testmultiplegenomes.RAST.CDS.5555, Lelliottia_amnigena_S20_bc20__testmultiplegenomes.RAST.CDS.5553, Lelliottia_amnigena_S20_bc20__testmultiplegenomes.RAST.CDS.5556, Lelliottia_amnigena_S20_bc20__testmultiplegenomes.RAST.CDS.5282, Lelliottia_amnigena_S20_bc20__testmultiplegenomes.RAST.CDS.5283, Lelliottia_amnigena_S20_bc20__testmultiplegenomes.RAST.CDS.5281, Lelliottia_amnigena_S20_bc20__testmultiplegenomes.RAST.CDS.5279, Lelliottia_amnigena_S20_bc20__testmultiplegenomes.RAST.CDS.5278, Lelliottia_amnigena_S20_bc20__testmultiplegenomes.RAST.CDS.5280, Lelliottia_amnigena_S20_bc20__testmultiplegenomes.RAST.CDS.2663, Lelliottia_amnigena_S20_bc20__testmultiplegenomes.RAST.CDS.7559, Lelliottia_amnigena_S20_bc20__testmultiplegenomes.RAST.CDS.7558, Lelliottia_amnigena_S20_bc20__testmultiplegenomes.RAST.CDS.7334, Lelliottia_amnigena_S20_bc20__testmultiplegenomes.RAST.CDS.7336, Lelliottia_amnigena_S20_bc20__testmultiplegenomes.RAST.CDS.693, Lelliottia_amnigena_S20_bc20__testmultiplegenomes.RAST.CDS.4470, Lelliottia_amnigena_S20_bc20__testmultiplegenomes.RAST.CDS.4469, Lelliottia_amnigena_S20_bc20__testmultiplegenomes.RAST.CDS.1483, Lelliottia_amnigena_S20_bc20__testmultiplegenomes.RAST.CDS.1482

Subsystem: Pyrimidine synthesis